Organism: Nesospiza acunhae. Proteins placed by automatic annotation (unreviewed entries).

Sub-pathway: L-cysteine from L-homocysteine and L-serine
Step 1 of 2: cystathionine beta-synthase (EC 4.2.1.22). Genes: Cbs_3 (NESACU_R14490, A0A7K7RMY1)
  L-homocysteine + L-serine = L,L-cystathionine + H2O [RHEA:10112]
Step 2 of 2: cystathionine gamma-lyase (EC 4.4.1.1); homocysteine desulfhydrase (EC 4.4.1.2). Genes: Cth_0 (NESACU_R08993, A0A7K7RSN3)
  L,L-cystathionine + H2O = 2-oxobutanoate + L-cysteine + NH4(+) [RHEA:14005]
  L-homoserine = 2-oxobutanoate + NH4(+) [RHEA:24923]
  L-homocysteine + H2O = 2-oxobutanoate + hydrogen sulfide + NH4(+) + H(+) [RHEA:14501]
  L-cysteine + H2O = hydrogen sulfide + pyruvate + NH4(+) + H(+) [RHEA:24931]
  L-selenocystathionine + H2O = L-selenocysteine + 2-oxobutanoate + NH4(+) [RHEA:31151]
Step 2 of 2: cystathionine gamma-lyase (EC 4.4.1.1); homocysteine desulfhydrase (EC 4.4.1.2). Genes: Cth_1 (NESACU_R10904, A0A7K7S3Y0)
  L,L-cystathionine + H2O = 2-oxobutanoate + L-cysteine + NH4(+) [RHEA:14005]
  L-cysteine + H2O = hydrogen sulfide + pyruvate + NH4(+) + H(+) [RHEA:24931]
  L-homoserine = 2-oxobutanoate + NH4(+) [RHEA:24923]
  L-homocysteine + H2O = 2-oxobutanoate + hydrogen sulfide + NH4(+) + H(+) [RHEA:14501]
  L-selenocystathionine + H2O = L-selenocysteine + 2-oxobutanoate + NH4(+) [RHEA:31151]

Pathway: L-cysteine biosynthesis (amino-acid biosynthesis) in Nesospiza acunhae.
